Organism: Hordeum vulgare subsp. vulgare
Source: BarleyCyc enzyme list, placed on PMN pathways by enzyme name (computationally predicted pathway/genome database)

Reactions in order:
1. 1,2-dipalmitoyl-phosphatidylcholine + H2O => 1-16:0-2-lysophosphatidylcholine + palmitate + H+ (EC 3.1.1.4)
   no enzyme is linked to this step in the database
   follows step 2
2. 1-16:0-2-lysophosphatidylcholine + palmitoyl-CoA <=> 1,2-dipalmitoyl-phosphatidylcholine + coenzyme A (EC 2.3.1.23)
   no enzyme is linked to this step in the database
   follows step 3
3. a phosphatidylcholine + a 1,2-diacyl-sn-glycerol => a triacyl-sn-glycerol + a 2-lysophosphatidylcholine (EC 2.3.1.158)
   enzyme: Phospholipid:diacylglycerol acyltransferase, encoded by HORVU.MOREX.r3.6HG0613720, HORVU.MOREX.r3.5HG0479810

Genes (2): HORVU.MOREX.r3.6HG0613720, HORVU.MOREX.r3.5HG0479810

Pathway name: phospholipid remodeling (phosphatidylcholine, yeast)

Identifier: PWY-7416
Pathway class: Phosphatidylcholine Biosynthesis
Linked pathways: 1,2-dipalmitoyl-phosphatidylcholine -> phosphatidylcholine biosynthesis V
Evidence in the reference record: experimental
References: PMID 22345606, 14321173, 31173, 14413818, 17726007, 16339082, 22090344, 19608739, 7871882, 16135509, 16267052, 20332534, 9930410, 15588229

Summary (from the reference record of this pathway):
The homeostasis of glycerophospholipids constitutes an indispensable element for buildup, maintenance and component dynamics of cell membranes in all organisms. The many different phospholipid molecular species found in yeast basically vary in their composition of fatty acids esterified to the sn-1 and sn-2 position of a phosphorylated glycerol and a head group which can either be a choline, ethanolamine, L-serine, myo-inositol or the one phospholipid without a head group, i.e. phosphatidate (for example 1-18:1-2-18:1-phosphatidylethanolamine) [PMID 14321173, 22345606]. After the de novo synthesis of phospholipids in the Kennedy pathway (see diacylglycerol and triacylglycerol biosynthesis, phosphatidylcholine biosynthesis I) glycerophospholipids can be degraded (see triacylglycerol degradation, phospholipids degradation) and remodeled (this pathway; see also phospholipid remodeling (phosphatidylethanolamine) and phospholipid remodeling (phosphatidate)). The latter has been proposed by William E.M. Lands [PMID 14413818] who describes in the eponymous 'Lands cycle' a de-acylation-re-acylation process of phospholipids typically characterized by saturated acyl chains at the sn-1 and unsaturated acyl chains at the sn-2 position [PMID 7871882].

This remodeling process starts with the de-acylation at the sn-2 position of phospholipids catalyzed by phospholipases (e.g. phospholipase A2) generating the corresponding lyso-phospholipids. The resulting lyso-phospholipids represent the substrates for acyl-CoA dependent lyso-phospholipid acyltransferases or phospholipid transacylases which can re-acylate the sn-2 position. Generally, the Lands cycle constitutes an exchange of fatty acids at the sn-2 position which is an substantial factor in the maintenance of the homeostasis of phospholipids [PMID 17010666]. This de- and re-acylation process translates into many physiological functions, for example increasing membrane fluidity through a higher percentage of unsaturated acyl chains, re-esterification of exogenous lyso-phospholipids [PMID 17726007], buffering excess toxic fatty acids [PMID 22090344, 19608739] and maintenance of the intrinsic membrane curvature necessary to preserve membrane integrity [PMID 16339082, 31173].

In the phosphatidylcholine remodeling pathway the de-acylation of 1,2-dipalmitoyl-phosphatidylcholine is catalyzed by the phospholipase A2 activity of the triacylglycerol lipase TGL4p [PMID 16135509, 16267052, 20332534] whereas the re-acylation of 1-16:0-2-lysophosphatidylcholine is carried out by the acyl-CoA dependent lyso-phosphatidylcholine acyltransferase (TAZ1p) [PMID 9930410, 15588229]. Phosphatidylcholine (PC) is a very dominant phospholipid species in membranes of most eukaryotic organisms [PMID 17010666] and as such its homeostasis must be under a very tight control to ensure the proper functioning of cell membranes [PMID 16339082].
